Trehalose degradation II

Organism: Selaginella moellendorffii
Source: Plant Reactome R-SMO-1119601; GO: trehalose catabolic process (GO:0005993)

Inferred computationally, by protein orthology, from the curated rice pathway; names of forms and residue numbers follow that pathway's proteins.

Part of: Carbohydrate metabolism

Steps in order:

1. alpha,alpha-trehalase
Equation: H2O + alpha,alpha'-trehalose => 2 beta-D-glucose
Compartment: cytosol
Catalysed by: Homologues of trehalase (LOC_OS10G37660), alpha,alpha-trehalase activity (EC 3.2.1.28)
Where:
  beta-D-glucose = D-glucopyranose
  Homologues of trehalase (LOC_OS10G37660) = any of LOC9644946, LOC9644945, LOC9658931, LOC9658932, LOC9632691, LOC9650113
Leads to: step 2

2. Glucokinase
Equation: beta-D-glucose + ATP => beta-D-glucose-6-phosphate + ADP + H+
Compartment: cytosol
Catalysed by: Homologues of hexokinase 3 (LOC_OS01G71320), glucokinase activity (EC 2.7.1.2)
Where:
  Homologues of hexokinase 3 (LOC_OS01G71320) = any of LOC9657493, LOC9650403, LOC9644910, LOC9636494, LOC9663194, LOC9654634

Members (12): LOC9632691, LOC9636494, LOC9644910, LOC9644945, LOC9644946, LOC9650113, LOC9650403, LOC9654634, LOC9657493, LOC9658931, LOC9658932, LOC9663194